One subsystem of EMBL GEMs Octadecabacter arcticus 238, a genome-scale metabolic model of Octadecabacter arcticus 238: 3 reactions and 4 genes.
The model file names no subsystems; reactions are grouped by the subsystem or pathway that their identifiers have in BiGG, VMH, KEGG or MetaCyc, so a group may be only a fragment of its pathway.

1. ACP1 FMN, EC 3.1.3.2
   FMN + H2O -> Phosphate + Riboflavin  (cytosol)
   Genes: WP_015495904.1

2. GTP cyclohydrolase II
   GTP + 3 H2O -> Formate + 2 H+ + Diphosphate + 2 5 Diamino 6 hydroxy 4 5 phosphoribosylamino pyrimidine  (cytosol)
   Genes: WP_015495849.1 or WP_015497008.1

3. Diaminohydroxyphosphoribosylaminopyrimidine deaminase
   H+ + H2O + 2 5 Diamino 6 hydroxy 4 5 phosphoribosylamino pyrimidine -> 5-Amino-6-(5'-phosphoribosylamino)uracil + Ammonium  (cytosol)
   Genes: WP_015495854.1

Subsystem: Riboflavin metabolism